MapMan bin: Protein biosynthesis > organelle machinery > translation initiation > initiation factor (IF-1)
Species: Eucalyptus grandis
Database: MapMan bin assignment (PLAZA 5.0)
Identifier: 17.7.3.2
Parent bin: Protein biosynthesis > organelle machinery > translation initiation

Genes assigned to this bin (1):
- LOC104452579 (translation initiation factor IF-1, chloroplastic)
